Pathway: fatty acid metabolic pathway
Species: Mus musculus
Database: Rat Genome Database Pathway Ontology annotations
Description: Those metabolic reactions involved in the synthesis, utilization and/or degradation of fatty acids - any long-chain monobasic organic acid.
Identifier: PW:0000058
Parent terms: is a lipid metabolic pathway
Child terms with annotated genes: fatty acid biosynthetic pathway (14); ketone bodies metabolic pathway (11); arachidonic acid metabolic pathway (97); linoleic acid metabolic pathway (49); fatty acid degradation pathway (42); alpha-linolenic acid metabolic pathway (4)
Evidence codes: ISO sequence orthology

Genes annotated directly (3):
- Hadha (hydroxyacyl-CoA dehydrogenase trifunctional multienzyme complex subunit alpha): ISO from SMPDB; ISO PMID:1730633
- Hadhb (hydroxyacyl-CoA dehydrogenase trifunctional multienzyme complex subunit beta): ISO from SMPDB; ISO PMID:1730633
- Scd1 (stearoyl-Coenzyme A desaturase 1): ISO PMID:12896875

Genes annotated directly: ISO from SMPDB (12):
- Acadm (acyl-Coenzyme A dehydrogenase, medium chain)
- Echs1 (enoyl Coenzyme A hydratase, short chain, 1, mitochondrial)
- Acadsb (acyl-Coenzyme A dehydrogenase, short/branched chain)
- Acaa2 (acetyl-CoA acyltransferase 2)
- Acsl1 (acyl-CoA synthetase long-chain family member 1)
- Acads (acyl-Coenzyme A dehydrogenase, short chain)
- Cpt1a (carnitine palmitoyltransferase 1a, liver)
- Gcdh (glutaryl-Coenzyme A dehydrogenase)
- Acadvl (acyl-Coenzyme A dehydrogenase, very long chain)
- Cpt2 (carnitine palmitoyltransferase 2)
- Acat1 (acetyl-Coenzyme A acetyltransferase 1)
- Acadl (acyl-Coenzyme A dehydrogenase, long-chain)

Further genes annotated to more specific terms (157):
Aacs, Abcd1, Abcd2, Acaca, Acacb, Acad9, Acat2, Acly, Acsl3, Acsl4, Acsl5, Acsl6, Acsm1, Acsm2, Acsm3, Acsm4, Acss1, Acss2, Acss3, Akr1a1, Akr1b1, Akr1c18, Akr1c6, Aldh3a2, Alox12,
Alox12b, Alox12e, Alox15, Alox5, Alox5ap, Alox8, Anxa1, Bdh1, Bdh2, Cbr1, Cbr2, Cbr3, Cpt1b, Crat, Crot, Cyp1a2, Cyp2b10, Cyp2b13, Cyp2b19, Cyp2b23, Cyp2b9, Cyp2c23, Cyp2c29, Cyp2c37, Cyp2c38,
Cyp2c39, Cyp2c40, Cyp2c50, Cyp2c54, Cyp2c55, Cyp2c65, Cyp2c66, Cyp2c68, Cyp2c70, Cyp2e1, Cyp2j13, Cyp2j5, Cyp2j6, Cyp2j7, Cyp2j9, Cyp2u1, Cyp3a11, Cyp3a13, Cyp3a16, Cyp3a25, Cyp3a41a, Cyp3a44, Cyp4a10, Cyp4a12a, Cyp4a12b,
Cyp4a14, Cyp4a29, Cyp4a30b, Cyp4a31, Cyp4a32, Cyp4f13, Cyp4f14, Cyp4f15, Cyp4f16, Cyp4f17, Cyp4f18, Cyp4f40, Elovl4, Elovl5, Ephx2, Etfa, Etfb, Etfdh, Fads1, Fads2, Fasn, Ggt1, Ggt5, Ggt6, Gpx1,
Gpx2, Gpx3, Gpx5, Gpx6, Gpx7, Gpx8, Hacl1, Hadh, Hmgcl, Hmgcs1, Hmgcs2, Hpgds, Hsd17b10, Lta4h, Ltc4s, Mcat, Mecr, Mknk1, Olah, Oxct1, Oxct2a, Oxct2b, Oxsm, Pex11g, Pex13,
Pex14, Phyh, Pla2g10, Pla2g12a, Pla2g12b, Pla2g1b, Pla2g2a, Pla2g2c, Pla2g2d, Pla2g2e, Pla2g2f, Pla2g3, Pla2g4a, Pla2g4b, Pla2g4d, Pla2g4e, Pla2g5, Pla2g6, Plb1, Ppt1, Prxl2b, Ptgds, Ptges, Ptges2, Ptges3,
Ptgis, Ptgs1, Ptgs2, Slc25a20, Slc27a2, Tbxas1, Vim
